One subsystem of Gut microbiome atlas model msp_1106, a genome-scale metabolic model of unclassified Prevotella (metagenomic species pangenome msp_1106): 8 reactions.
The model file names no subsystems; reactions are grouped by the subsystem or pathway that their identifiers have in BiGG, VMH, KEGG or MetaCyc, so a group may be only a fragment of its pathway.

reaction | equation | compartment | EC | gene rule | PMID
Cortisol:NADP+ 11-oxidoreductase | NADPH + H+ + Cortisone => NADP + Cortisol | cytosol | 1.1.1.146 | - | -
Corticosterone:NADP+ 11-oxidoreductase | NADP + Corticosterone <=> NADPH + H+ + 11-Dehydrocorticosterone | cytosol | 1.1.1.146 | - | -
11beta-Hydroxyandrost-4-ene-3,17-dione:NADP+ 11-oxidoreductase | NADP + 4-Androsten-11beta-ol-3,17-dione <=> NADPH + H+ + Adrenosterone | cytosol | 1.1.1.146 | - | -
Cortolone:NAD+ oxidoreductase | NADH + H+ + Urocortisone => NAD + Cortolone | cytosol | 1.1.1.53 | - | -
Cortol:NAD+ oxidoreductase | NADH + H+ + Urocortisol => NAD + Cortol | cytosol | 1.1.1.53 | - | -
Tetrahydrocorticosterone:NADP+ 11-oxidoreductase | NADP + Tetrahydrocorticosterone <=> NADPH + H+ + 5beta-Pregnane-3alpha,21-diol-11,20-dione | cytosol | 1.1.1.146 | - | -
3alpha,20alpha,21-Trihydroxy-5beta-pregnane-11-one:NAD+ | NADH + H+ + 5beta-Pregnane-3alpha,21-diol-11,20-dione => NAD + 3alpha,20alpha,21-Trihydroxy-5beta-pregnane-11-one | cytosol | 1.1.1.53 | - | -
Pregnanediol:NAD+ oxidoreductase | NADH + H+ + 3alpha-Hydroxy-5beta-pregnane-20-one => NAD + Diol | cytosol | 1.1.1.53 | - | -

Subsystem: Steroid hormone biosynthesis